Threonine and Lysine Metabolism in Microbacterium testaceum StLB037
Subsystem of EMBL GEMs Microbacterium testaceum StLB037, a genome-scale metabolic model of Microbacterium testaceum StLB037. It holds 13 reactions and 18 genes.
The model file names no subsystems; reactions are grouped by the subsystem or pathway that their identifiers have in BiGG, VMH, KEGG or MetaCyc, so a group may be only a fragment of its pathway.

1. Aspartate kinase, EC 2.7.2.4
   L-Aspartate + ATP <-> 4-Phospho-L-aspartate + ADP  (cytosol)
   Genes: WP_013585733.1

2. Aspartate-semialdehyde dehydrogenase, EC 1.2.1.11
   L-Aspartate 4-semialdehyde + Nicotinamide adenine dinucleotide phosphate + Phosphate <-> 4-Phospho-L-aspartate + H+ + Nicotinamide adenine dinucleotide phosphate - reduced  (cytosol)
   Genes: WP_013585734.1

3. L-allo-threonine dehydrogenase, EC 1.1.1.381
   L-Allo-threonine + Nicotinamide adenine dinucleotide phosphate <-> L-2-Amino-3-oxobutanoate + H+ + Nicotinamide adenine dinucleotide phosphate - reduced  (cytosol)
   Genes: WP_013584220.1 or WP_043360921.1

4. Homoserine dehydrogenase (NADPH), EC 1.1.1.3
   L-Homoserine + Nicotinamide adenine dinucleotide phosphate <-> L-Aspartate 4-semialdehyde + H+ + Nicotinamide adenine dinucleotide phosphate - reduced  (cytosol)
   Genes: WP_013583520.1

5. Dihydrodipicolinate synthase
   L-Aspartate 4-semialdehyde + Pyruvate -> 2,3-Dihydrodipicolinate + H+ + 2 H2O  (cytosol)
   Genes: WP_013583404.1

6. Dihydrodipicolinate reductase (NADPH), EC 1.3.1.26
   2,3-Dihydrodipicolinate + H+ + Nicotinamide adenine dinucleotide phosphate - reduced -> Nicotinamide adenine dinucleotide phosphate + 2,3,4,5-Tetrahydrodipicolinate  (cytosol)
   Genes: WP_013583414.1

7. Tetrahydrodipicolinate succinylase, EC 2.3.1.117
   H2O + Succinyl-CoA + 2,3,4,5-Tetrahydrodipicolinate -> Coenzyme A + N-Succinyl-2-L-amino-6-oxoheptanedioate  (cytosol)
   Genes: WP_013586183.1 or WP_043361032.1

8. Succinyldiaminopimelate transaminase, EC 2.6.1.17
   2-Oxoglutarate + N-Succinyl-LL-2,6-diaminoheptanedioate <-> L-Glutamate + N-Succinyl-2-L-amino-6-oxoheptanedioate  (cytosol)
   Genes: WP_013586173.1 or WP_013586230.1

9. Homoserine kinase, EC 2.7.1.39
   ATP + L-Homoserine -> ADP + H+ + O-Phospho-L-homoserine  (cytosol)
   Genes: WP_013583518.1

10. Threonine synthase, EC 4.2.3.1
   H2O + O-Phospho-L-homoserine -> Phosphate + L-Threonine  (cytosol)
   Genes: WP_013583519.1

11. Succinyl-diaminopimelate desuccinylase, EC 3.5.1.18
   H2O + N-Succinyl-LL-2,6-diaminoheptanedioate -> LL-2,6-Diaminoheptanedioate + Succinate  (cytosol)
   Genes: WP_013584359.1 or WP_013585994.1 or WP_013586184.1

12. Diaminopimelate epimerase, EC 5.1.1.7
   LL-2,6-Diaminoheptanedioate <-> Meso-2,6-Diaminoheptanedioate  (cytosol)
   Genes: WP_013583390.1

13. Diaminopimelate decarboxylase, EC 4.1.1.20
   Meso-2,6-Diaminoheptanedioate + H+ -> CO2 + L-Lysine  (cytosol)
   Genes: WP_099046914.1